One subsystem of EMBL GEMs Nocardia mikamii NBRC 108933, a genome-scale metabolic model of Nocardia mikamii NBRC 108933: 6 reactions and 7 genes.
The model file names no subsystems; reactions are grouped by the subsystem or pathway that their identifiers have in BiGG, VMH, KEGG or MetaCyc, so a group may be only a fragment of its pathway.

- Acetyl-CoA + Decanoyl CoA <-> 3-Oxododecanoyl-CoA + CoA in the cytosol. Acetyl CoA C acyltransferase  decanoyl CoA (EC 2.3.1.16), encoded by WP_039780629.1.
- Acetyl-CoA + Dodecanoyl CoA n C120CoA <-> 3-Oxotetradecanoyl-CoA + CoA in the cytosol. Acetyl CoA C acyltransferase  dodecanoyl CoA, encoded by WP_039780629.1.
- O2 + 2 2-Methylbutanoyl-CoA -> 2 H2O + 2 Trans-2-Methylbut-2-enoyl-CoA in the cytosol. Acyl CoA dehydrogenase  2 methylbutnoyl CoA (EC 1.3.99.2), encoded by WP_062995926.1 or WP_062998748.1.
- NAD+ + Decanoyl CoA <-> Trans-Dec-2-enoyl-CoA + H+ + NADH in the cytosol. Acyl CoA dehydrogenase  decanoyl CoA (EC 1.1.1, 1.3.99.3), encoded by WP_062994064.1 or WP_062999128.1.
- NAD+ + Dodecanoyl CoA n C120CoA <-> H+ + NADH + Trans Dodec 2 enoyl CoA in the cytosol. Acyl CoA dehydrogenase  dodecanoyl CoA, encoded by WP_062994064.1 or WP_062999128.1.
- Acetyl-CoA + 17 H+ + 6 Malonyl-CoA + 12 NADPH -> 6 CO2 + 7 CoA + 5 H2O + 12 NADP+ + Tetradecanoate (n-C14:0) in the cytosol. B-ketoacyl synthetase (n-C14:0) (EC 2.3.1.41), encoded by WP_062995040.1 and WP_063002435.1.

Genes: WP_039780629.1, WP_062995926.1, WP_062998748.1, WP_062994064.1, WP_062999128.1, WP_062995040.1, WP_063002435.1

Subsystem: Lipids